Sulfur relay system - Leptosomus discolor (cuckoo roller)
KEGG pathway ldi04122
Organism: Leptosomus discolor (cuckoo roller) (Eukaryotes > Animals > Birds > other Telluraves)
Projected from a reference pathway through KEGG orthologs, so not all of it need apply to this organism.
Class: Genetic Information Processing > Folding, sorting and degradation

[Interactions and regulation (reference wiring, genes placed by orthology)]
  NFS1 activates TST/MPST.
  TST/MPST activates MOCS3.
  NFS1 activates MOCS3.
  URM1 activates MOCS3.
  104346078 [MOCS2B] binds MOCS3 and MOCS2.

[Genes]
  NFS1 (104349612): cysteine desulfurase, mitochondrial [K04487; EC 2.8.1.7]
  TST (104346263): thiosulfate sulfurtransferase [K01011; EC 2.8.1.1, 2.8.1.2]
  MPST (104341749): 3-mercaptopyruvate sulfurtransferase-like isoform X1 [K01011; EC 2.8.1.1, 2.8.1.2]
  URM1 (104344639): ubiquitin-related modifier 1 [K12161]
  MOCS3 (104342719): adenylyltransferase and sulfurtransferase MOCS3 [K11996; EC 2.7.7.80, 2.8.1.11]
  MOCS2 (104346079): molybdopterin synthase sulfur carrier subunit [K21232]
  104346078: molybdopterin synthase catalytic subunit [K03635; EC 2.8.1.12]
